Tetrahydrofolate biosynthesis in Falsibacillus pallidus

Class: Cofactor biosynthesis. Proteins placed by automatic annotation (unreviewed entries).

Sub-pathway: 2-amino-4-hydroxy-6-hydroxymethyl-7,8-dihydropteridine diphosphate from 7,8-dihydroneopterin triphosphate
Step 3 of 4: dihydroneopterin aldolase (EC 4.1.2.25). Genes: DFR59_11859 (A0A370G3I4)
  7,8-dihydroneopterin = 6-hydroxymethyl-7,8-dihydropterin + glycolaldehyde [RHEA:10540]
Step 4 of 4: 2-amino-4-hydroxy-6-hydroxymethyldihydropteridine diphosphokinase (EC 2.7.6.3). Genes: DFR59_11860 (A0A370G3S9)
  6-hydroxymethyl-7,8-dihydropterin + ATP = (7,8-dihydropterin-6-yl)methyl diphosphate + AMP + H(+) [RHEA:11412]

Sub-pathway: 7,8-dihydrofolate from 2-amino-4-hydroxy-6-hydroxymethyl-7,8-dihydropteridine diphosphate and 4-aminobenzoate
Step 1 of 2: dihydropteroate synthase (EC 2.5.1.15). Genes: DFR59_11858 (A0A370G5U9)
  (7,8-dihydropterin-6-yl)methyl diphosphate + 4-aminobenzoate = 7,8-dihydropteroate + diphosphate [RHEA:19949]

Sub-pathway: 5,6,7,8-tetrahydrofolate from 7,8-dihydrofolate
Step 1 of 1: dihydrofolate reductase (EC 1.5.1.3). Genes: DFR59_104123 (A0A370GH06)
  (6S)-5,6,7,8-tetrahydrofolate + NADP(+) = 7,8-dihydrofolate + NADPH + H(+) [RHEA:15009]
